A KEGG organism pathway
Organism: Tachyglossus aculeatus (Australian echidna) (Eukaryotes > Animals > Mammals > Monotremata)
Projected from a reference pathway through KEGG orthologs, so not all of it need apply to this organism.
Only part of this genome's gene assignments is listed here.

[Interactions and regulation (reference wiring, genes placed by orthology)]
CD86/119938136 [CD80] activates CD28.
FASLG activates FAS.
119922250 [MHC2]/119922251 [MHC2] activates 119921075 [TRAV].
CD40LG activates CD40.
119936578 [IGH]/119950161 [IGH] binds 119922250 [MHC2]/119922251 [MHC2].

[Genes]
TNF (119947339): tumor necrosis factor superfamily, member 2 [K03156]
CD40 (119931742): tumor necrosis factor receptor superfamily member 5 [K03160]
CD40LG (119930137): tumor necrosis factor ligand superfamily member 5 [K03161]
FASLG (119938602): tumor necrosis factor ligand superfamily member 6 [K04389]
FAS (119925640): tumor necrosis factor receptor superfamily member 6 [K04390]
IFNG (119936702): interferon gamma [K04687]
IL12A (119930961): interleukin 12A [K05406]
119938136: CD80 antigen [K05412]
CD86 (119938347): CD86 antigen [K05413]
IL12B (119949842): interleukin 12B [K05425]
119947609: interleukin 2 [K05429]
IL10 (119930891): interleukin 10 [K05443]
CD28 (119930857): CD28 antigen [K06470]
119922250: LOW QUALITY PROTEIN: DLA class II histocompatibility antigen, DR-1 beta chain-like [K06752]
119922251: H-2 class II histocompatibility antigen, E-S beta chain isoform X1 [K06752]
119936578: immunoglobulin gamma-1 heavy chain-like [K06856]
119950161: uncharacterized protein LOC119950161 [K06856]
119921075: T cell receptor alpha chain V region [K10784]

The pathway described above: Allograft rejection - Tachyglossus aculeatus (Australian echidna)
KEGG pathway tacu05330
Class: Human Diseases > Immune disease
